One subsystem of EMBL GEMs Burkholderia gladioli ATCC 10248, a genome-scale metabolic model of Burkholderia gladioli ATCC 10248: 3 reactions and 3 genes.
The model file names no subsystems; reactions are grouped by the subsystem or pathway that their identifiers have in BiGG, VMH, KEGG or MetaCyc, so a group may be only a fragment of its pathway.

1. Deoxycytidine kinase, EC 2.7.1.145, 2.7.1.213, 2.7.1.74
   ATP + Deoxycytidine → ADP + DCMP + H+  (cytosol)

2. Deoxyinosine kinase
   ATP + Deoxyinosine → ADP + DIMP  (cytosol)
   Genes: JKG63_RS03460

3. Uricase, EC 1.7.3.3
   2 H2O + O2 + Urate → Allantoin + CO2 + Hydrogen peroxide  (cytosol)
   Genes: uraD or WP_036051167.1

Subsystem: Nucleotides and nucleic acids